Prephenate biosynthesis in Christensenella hongkongensis

Class: Metabolic intermediate biosynthesis. Proteins placed by automatic annotation (unreviewed entries).

Sub-pathway: prephenate from chorismate
Step 1 of 1: chorismate mutase (EC 5.4.99.5); prephenate dehydratase (EC 4.2.1.51). Genes: CHK_1098 (A0A0M2NM47)
  chorismate = prephenate [RHEA:13897]
  prephenate + H(+) = 3-phenylpyruvate + CO2 + H2O [RHEA:21648]
